Purine metabolism - Lactobacillus iners
KEGG pathway lid00230
Organism: Lactobacillus iners (Prokaryotes > Bacteria > Bacilli > Lactobacillus)
Genes are placed on KEGG's reference pathway by orthology. The organism may not use every step.
Class: Metabolism > Nucleotide metabolism

## Adenine ribonucleotide biosynthesis, IMP => ADP,ATP (module M00049, partly present)
1) IMP => N6-(1,2-Dicarboxyethyl)-AMP. GTP + IMP + L-Aspartate <=> GDP + Orthophosphate + N6-(1,2-Dicarboxyethyl)-AMP (R01135, EC 6.3.4.4). Catalysed by adenylosuccinate synthase: GYK47_03930.
2) N6-(1,2-Dicarboxyethyl)-AMP => AMP. N6-(1,2-Dicarboxyethyl)-AMP <=> Fumarate + AMP (R01083, EC 4.3.2.2). Catalysed by adenylosuccinate lyase: purB (GYK47_03925).
3) AMP <=> ADP. ATP + AMP <=> 2 ADP (R00127, EC 2.7.4.3). Catalysed by adenylate kinase: GYK47_06105.
4) ADP <=> ATP. Reaction R00331. No gene is listed for this step.

## Guanine ribonucleotide biosynthesis, IMP => GDP,GTP (module M00050, partly present)
1) IMP => Xanthosine 5'-phosphate. IMP + NAD+ + H2O <=> Xanthosine 5'-phosphate + NADH + H+ (R01130, EC 1.1.1.205). Catalysed by IMP dehydrogenase: GYK47_00460.
2) Xanthosine 5'-phosphate => GMP. ATP + Xanthosine 5'-phosphate + Ammonia <=> AMP + Diphosphate + GMP (R01230, EC 6.3.5.2). Catalysed by GMP synthase (glutamine-hydrolysing): guaA (GYK47_06305). Alternatively: ATP + Xanthosine 5'-phosphate + L-Glutamine + H2O <=> AMP + Diphosphate + GMP + L-Glutamate (R01231, EC 6.3.5.2). Catalysed by GMP synthase (glutamine-hydrolysing): guaA.
3) GMP <=> GDP. Reaction R00332. No gene is listed for this step.
4) GDP <=> GTP. Reaction R00330. No gene is listed for this step.

## Further reactions
- 1-(5'-Phosphoribosyl)-5-amino-4-(N-succinocarboxamide)-imidazole <=> 1-(5'-Phosphoribosyl)-5-amino-4-imidazolecarboxamide. 1-(5'-Phosphoribosyl)-5-amino-4-(N-succinocarboxamide)-imidazole <=> Fumarate + 1-(5'-Phosphoribosyl)-5-amino-4-imidazolecarboxamide (R04559, EC 4.3.2.2). Catalysed by adenylosuccinate lyase: purB.
- Guanine => Xanthine. Guanine + H2O <=> Xanthine + Ammonia (R01676, EC 3.5.4.3). Catalysed by guanine deaminase: GYK47_05545.
- D-Ribose 5-phosphate => 5-Phospho-alpha-D-ribose 1-diphosphate. ATP + D-Ribose 5-phosphate <=> AMP + 5-Phospho-alpha-D-ribose 1-diphosphate (R01049, EC 2.7.6.1). Catalysed by ribose-phosphate pyrophosphokinase: prs (GYK47_05680), GYK47_05990.
- 1-(5'-Phosphoribosyl)-5-amino-4-imidazolecarboxamide <=> 5-Amino-4-imidazolecarboxyamide. 1-(5'-Phosphoribosyl)-5-amino-4-imidazolecarboxamide + Diphosphate <=> 5-Amino-4-imidazolecarboxyamide + 5-Phospho-alpha-D-ribose 1-diphosphate (R04378, EC 2.4.2.7). Catalysed by adenine phosphoribosyltransferase: GYK47_02460.
- Hypoxanthine => IMP. IMP + Diphosphate <=> Hypoxanthine + 5-Phospho-alpha-D-ribose 1-diphosphate (R01132, EC 2.4.2.8). Catalysed by hypoxanthine phosphoribosyltransferase: hpt (GYK47_01330).
- Deoxyadenosine => dAMP. ATP + Deoxyadenosine <=> ADP + dAMP (R02089, EC 2.7.1.76). Catalysed by deoxyadenosine kinase: GYK47_05305.
- dAMP <=> dADP. ATP + dAMP <=> ADP + dADP (R01547, EC 2.7.4.3). Catalysed by adenylate kinase: GYK47_06105.
- AMP <=> Adenine. AMP + Diphosphate <=> Adenine + 5-Phospho-alpha-D-ribose 1-diphosphate (R00190, EC 2.4.2.7). Catalysed by adenine phosphoribosyltransferase: GYK47_02460.
- Xanthine => Xanthosine 5'-phosphate. Xanthosine 5'-phosphate + Diphosphate <=> Xanthine + 5-Phospho-alpha-D-ribose 1-diphosphate (R02142, EC 2.4.2.22, 2.4.2.8). Catalysed by hypoxanthine phosphoribosyltransferase: hpt; xanthine phosphoribosyltransferase: GYK47_06300.
- ADP => dADP. dADP + Thioredoxin disulfide + H2O <=> Thioredoxin + ADP (R02017, EC 1.17.4.1). Catalysed by ribonucleoside-diphosphate reductase alpha chain: nrdE (GYK47_05490); ribonucleoside-diphosphate reductase beta chain: nrdF (GYK47_05500).
- ATP => dATP. ATP + Formate <=> dATP + CO2 + H2O (R11634, EC 1.1.98.6). Catalysed by ribonucleoside-triphosphate reductase (formate): nrdD (GYK47_05875).
- GMP => IMP. IMP + Ammonia + NADP+ <=> GMP + NADPH + H+ (R01134, EC 1.7.1.7). Catalysed by GMP reductase: GYK47_03935.
- Guanine => GMP. GMP + Diphosphate <=> Guanine + 5-Phospho-alpha-D-ribose 1-diphosphate (R01229, EC 2.4.2.22, 2.4.2.8). Catalysed by hypoxanthine phosphoribosyltransferase: hpt; xanthine phosphoribosyltransferase: GYK47_06300.
- GDP => dGDP. dGDP + Thioredoxin disulfide + H2O <=> GDP + Thioredoxin (R02019, EC 1.17.4.1). Catalysed by ribonucleoside-diphosphate reductase alpha chain: nrdE; ribonucleoside-diphosphate reductase beta chain: nrdF.
- dGTP => dGMP. dGTP + H2O <=> dGMP + Diphosphate (R01855, EC 3.6.1.-). Catalysed by XTP/dITP diphosphohydrolase: GYK47_02865, GYK47_03735.
- Deoxyguanosine <=> dGMP. ATP + Deoxyguanosine <=> ADP + dGMP (R01967, EC 2.7.1.113). Catalysed by deoxyguanosine kinase: GYK47_05300.
- N6-Succino-2-amino-2'-deoxyadenylate => dZMP. N6-Succino-2-amino-2'-deoxyadenylate <=> dZMP + Fumarate (R12851, EC 4.3.2.2). Catalysed by adenylosuccinate lyase: purB.
- GTP => Guanosine 3'-diphosphate 5'-triphosphate. ATP + GTP <=> AMP + Guanosine 3'-diphosphate 5'-triphosphate (R00429, EC 2.7.6.5). Catalysed by GTP pyrophosphokinase: GYK47_00085.
- GTP => dGTP. GTP + Formate <=> dGTP + CO2 + H2O (R11633, EC 1.1.98.6). Catalysed by ribonucleoside-triphosphate reductase (formate): nrdD.
- ITP => IMP. ITP + H2O <=> IMP + Diphosphate (R00720, EC 3.6.1.66). Catalysed by XTP/dITP diphosphohydrolase: GYK47_02865, GYK47_03735.
- ADP-ribose => D-Ribose 5-phosphate. ADP-ribose + H2O <=> AMP + D-Ribose 5-phosphate (R01054, EC 3.6.1.13, 3.6.1.-). Catalysed by ADP-ribose diphosphatase: GYK47_02905.
- alpha-D-Ribose 1-phosphate <=> D-Ribose 5-phosphate (R01057, EC 5.4.2.2). Catalysed by phosphoglucomutase: GYK47_00225.
- XTP => Xanthosine 5'-phosphate. XTP + H2O <=> Xanthosine 5'-phosphate + Diphosphate (R02720, EC 3.6.1.66). Catalysed by XTP/dITP diphosphohydrolase: GYK47_02865, GYK47_03735.
- dITP => 2'-Deoxyinosine 5'-phosphate. dITP + H2O <=> 2'-Deoxyinosine 5'-phosphate + Diphosphate (R03531, EC 3.6.1.66). Catalysed by XTP/dITP diphosphohydrolase: GYK47_02865, GYK47_03735.

## Modules complete in this genome
- PRPP biosynthesis, ribose-5P => PRPP (M00005)
